Fatty acid activation in Maritalea myrionectae DSM 19524
Subsystem of EMBL GEMs Maritalea myrionectae DSM 19524, a genome-scale metabolic model of Maritalea myrionectae DSM 19524. It holds 3 reactions and 3 genes.
The model file names no subsystems; reactions are grouped by the subsystem or pathway that their identifiers have in BiGG, VMH, KEGG or MetaCyc, so a group may be only a fragment of its pathway.

- ATP + CoA + Hexadecanoate (n-C16:0) -> AMP + Palmitoyl-CoA (n-C16:0CoA) + Diphosphate in the cytosol. Fatty acid  CoA ligase  hexadecanoate (EC 6.2.1.3), encoded by WP_027835026.1 or WP_036223008.1 or WP_084634201.1.
- ATP + CoA + Hexadecenoate (n-C16:1) -> AMP + Hexadecenoyl-CoA (n-C16:1CoA) + Diphosphate in the cytosol. Fatty acid  CoA ligase  hexadecenoate, encoded by WP_027835026.1 or WP_084634201.1.
- ATP + CoA + Octadecenoate (n-C18:1) -> AMP + Octadecenoyl-CoA (n-C18:1CoA) + Diphosphate in the cytosol. Fatty acid  CoA ligase  octadecenoate, encoded by WP_027835026.1 or WP_084634201.1.